ATP biosynthesis

Organism: Capsella grandiflora
Source: CgrandifloraCyc enzyme list, placed on PMN pathways by enzyme name (computationally predicted pathway/genome database)

Identifier: PWY-7980
Pathway class: Generation of Precursor Metabolites and Energy
Linked pathways: ATP -> adenosine deoxyribonucleotides de novo biosynthesis II; ADP -> adenosine ribonucleotides de novo biosynthesis
Evidence in the reference record: experimental

Steps:
1. ADP [in] + phosphate [in] + 4 H+ [out] <=> ATP [in] + H2O [in] + 3 H+ [in] (EC 7.1.2.2; ATPSYN-RXN; location: inner membrane (sensu Gram-negative Bacteria))
   enzyme: ATP synthase, encoded by Cagra.1561s0006, Cagra.0301s0077, Cagra.0635s0020, Cagra.2991s0036, Cagra.0686s0086, Cagra.0062s0020, Cagra.3467s0034, Cagra.7167s0008, Cagra.0259s0011, Cagra.1361s0033, Cagra.1696s0014, Cagra.1226s0035, Cagra.8346s0007, Cagra.2238s0054, Cagra.18779s0001, Cagra.4137s0002, Cagra.1365s0084, Cagra.1365s0085, Cagra.0596s0034, Cagra.4011s0002, Cagra.2897s0018, Cagra.4290s0020

Genes (22): Cagra.1561s0006, Cagra.0301s0077, Cagra.0635s0020, Cagra.2991s0036, Cagra.0686s0086, Cagra.0062s0020, Cagra.3467s0034, Cagra.7167s0008, Cagra.0259s0011, Cagra.1361s0033, Cagra.1696s0014, Cagra.1226s0035, Cagra.8346s0007, Cagra.2238s0054, Cagra.18779s0001, Cagra.4137s0002, Cagra.1365s0084, Cagra.1365s0085, Cagra.0596s0034, Cagra.4011s0002, Cagra.2897s0018, Cagra.4290s0020
